Acetyl-CoA biosynthesis in Propionibacterium ruminifibrarum

Class: Metabolic intermediate biosynthesis. Proteins placed by automatic annotation (unreviewed entries).

Sub-pathway: acetyl-CoA from acetate
Step 1 of 2: acetate kinase (EC 2.7.2.1). Genes: ackA (PROPJV5_2109, A0A375I373)
  acetate + ATP = acetyl phosphate + ADP [RHEA:11352]
